Organism: Arcobacter arenosus. Proteins placed by automatic annotation (unreviewed entries).

Member: lipid IVA 3-deoxy-D-manno-octulosonic acid transferase (EC 2.4.99.12). Genes: FDK22_12335 (A0A5R8XZB8)
  lipid IVA (E. coli) + CMP-3-deoxy-beta-D-manno-octulosonate = alpha-Kdo-(2->6)-lipid IVA (E. coli) + CMP + H(+) [RHEA:28066]

Pathway: LPS core biosynthesis (bacterial outer membrane biogenesis) in Arcobacter arenosus.
